Organism: Oryza alta
Source: MapMan bin assignment (PLAZA 5.0)

Genes assigned to this bin (4):
GWHGAZTO037163, GWHGAZTO048350, GWHGAZTO086031, GWHGAZTO094924

MapMan bin: Protein modification > glycosylation > O-linked glycosylation > hydroxyproline O-linked glycosylation > hydroxyproline-O-galactosyltransferase (HPGT)
Identifier: 18.1.2.1.2
Parent bin: Protein modification > glycosylation > O-linked glycosylation > hydroxyproline O-linked glycosylation
